Arl13b
Organism: Mus musculus (translated from human by orthology)
Identifier: Q640N2
Protein name: ADP-ribosylation factor-like protein 13B

Regulation collected from pathway and interaction resources:
- Signalling regulators without a cited paper, each acts on Arl13b: Acvr1, Bmpr1b, Tgfbr1 [PhosphoPoint]
- Foxp3 (Forkhead box protein P3) regulates transcription of Arl13b [HTRIdb; PMID 20554955]
- Phosphorylation at Ser328 by Csnk2a1 [PhosphoSite]
- Binding partners, no direction known: Kcnj2 [HuRI, IntAct; PMID 32296183]; Slc2a5 [HuRI, IntAct; PMID 32296183]